A KEGG organism pathway
Organism: Lysobacter arenosi (Prokaryotes > Bacteria > other Gammaproteobacteria > Lysobacter)
Projected from a reference pathway through KEGG orthologs, so not all of it need apply to this organism.
Only part of this genome's gene assignments is listed here.

## Reaction sequence 1
1) L-Aspartate => 4-Phospho-L-aspartate. ATP + L-Aspartate <=> ADP + 4-Phospho-L-aspartate (R00480, EC 2.7.2.4). Catalysed by bifunctional aspartokinase / homoserine dehydrogenase 1: thrA (HIV01_016885).
2) 4-Phospho-L-aspartate => L-Aspartate 4-semialdehyde. L-Aspartate 4-semialdehyde + Orthophosphate + NADP+ <=> 4-Phospho-L-aspartate + NADPH + H+ (R02291, EC 1.2.1.11). Catalysed by aspartate-semialdehyde dehydrogenase: HIV01_003095.
3) L-Aspartate 4-semialdehyde <=> L-Homoserine. L-Homoserine + NAD+ <=> L-Aspartate 4-semialdehyde + NADH + H+ (R01773, EC 1.1.1.3). Catalysed by homoserine dehydrogenase: HIV01_018005; bifunctional aspartokinase / homoserine dehydrogenase 1: thrA. Alternatively: L-Homoserine + NADP+ <=> L-Aspartate 4-semialdehyde + NADPH + H+ (R01775, EC 1.1.1.3). Catalysed by homoserine dehydrogenase: HIV01_018005; bifunctional aspartokinase / homoserine dehydrogenase 1: thrA.
4) L-Homoserine => O-Phospho-L-homoserine. ATP + L-Homoserine <=> ADP + O-Phospho-L-homoserine (R01771, EC 2.7.1.39). Catalysed by homoserine kinase: HIV01_016880.
5) O-Phospho-L-homoserine => L-Threonine. O-Phospho-L-homoserine + H2O <=> L-Threonine + Orthophosphate (R01466, EC 4.2.3.1). Catalysed by threonine synthase: thrC (HIV01_016875), HIV01_017805.

## Reaction sequence 2
1) L-Serine + L-Homocysteine => L-Cystathionine. L-Serine + L-Homocysteine <=> L-Cystathionine + H2O (R01290, EC 4.2.1.22). Catalysed by cystathionine beta-synthase: HIV01_010405.
2) L-Cystathionine <=> L-Cysteine. L-Cystathionine + H2O <=> L-Cysteine + Ammonia + 2-Oxobutanoate (R01001, EC 4.4.1.1). Catalysed by cystathionine gamma-lyase: HIV01_010390.

## Reaction sequence 3 (genes listed for only part of it)
1) 3-Phospho-D-glycerate <=> 3-Phosphonooxypyruvate. 3-Phospho-D-glycerate + NAD+ <=> 3-Phosphonooxypyruvate + NADH + H+ (R01513, EC 1.1.1.95). Catalysed by D-3-phosphoglycerate dehydrogenase / 2-oxoglutarate reductase: serA (HIV01_006900).
2) 3-Phosphonooxypyruvate <=> O-Phospho-L-serine. O-Phospho-L-serine + 2-Oxoglutarate <=> 3-Phosphonooxypyruvate + L-Glutamate (R04173, EC 2.6.1.52). Catalysed by phosphoserine aminotransferase: serC (HIV01_005860).
3) O-Phospho-L-serine => L-Serine. Reaction R00582.

## Reaction sequence 4 (genes listed for only part of it)
1) Glycine + Lipoylprotein <=> [Protein]-S8-aminomethyldihydrolipoyllysine + CO2 (R03425, EC 1.4.4.2). Catalysed by glycine cleavage system P protein (glycine dehydrogenase): gcvP (HIV01_007800).
2) [Protein]-S8-aminomethyldihydrolipoyllysine + Tetrahydrofolate <=> Dihydrolipoylprotein + 5,10-Methylenetetrahydrofolate + Ammonia (R04125, EC 2.1.2.10). Catalysed by glycine cleavage system T protein (aminomethyltransferase): HIV01_016435, gcvT (HIV01_017750).
3) Dihydrolipoylprotein => Lipoylprotein. Reaction R03815.
4) From the substrate of step 2: Glycine + Tetrahydrofolate => Ammonia + 5,10-Methylenetetrahydrofolate. Glycine + Tetrahydrofolate + NAD+ <=> 5,10-Methylenetetrahydrofolate + Ammonia + CO2 + NADH + H+ (R01221, EC 1.4.1.27). Catalysed by glycine cleavage system P protein (glycine dehydrogenase): gcvP; glycine cleavage system T protein (aminomethyltransferase): HIV01_016435, gcvT; glycine cleavage system H protein: gcvH (HIV01_017760).

## Further reactions
Glycine <=> L-Serine. 5,10-Methylenetetrahydrofolate + Glycine + H2O <=> Tetrahydrofolate + L-Serine (R00945, EC 2.1.2.1). Catalysed by glycine hydroxymethyltransferase: HIV01_010060.
L-Serine => Pyruvate. L-Serine <=> Pyruvate + Ammonia (R00220, EC 4.3.1.17, 4.3.1.19). Catalysed by L-serine dehydratase: HIV01_000005; threonine dehydratase: HIV01_013465, HIV01_016845.
Betaine aldehyde => Betaine. Betaine aldehyde + NAD+ + H2O <=> Betaine + NADH + 2 H+ (R02565, EC 1.2.1.8). Catalysed by betaine-aldehyde dehydrogenase: HIV01_011415.
Betaine aldehyde => Betaine. Betaine aldehyde + NADP+ + H2O <=> Betaine + NADPH + 2 H+ (R02566, EC 1.2.1.8). Catalysed by betaine-aldehyde dehydrogenase: HIV01_011415.
L-Threonine <=> Glycine. L-Threonine <=> Glycine + Acetaldehyde (R00751, EC 4.1.2.48). Catalysed by threonine aldolase: ltaE (HIV01_013005).
Glycine <=> L-2-Amino-3-oxobutanoic acid. Acetyl-CoA + Glycine <=> CoA + L-2-Amino-3-oxobutanoic acid (R00371, EC 2.3.1.29). Catalysed by glycine C-acetyltransferase: kbl (HIV01_008525).
Glycine <=> L-Allothreonine. L-Allothreonine <=> Glycine + Acetaldehyde (R06171, EC 4.1.2.48). Catalysed by threonine aldolase: ltaE.
L-Threonine => 2-Oxobutanoate. L-Threonine <=> 2-Oxobutanoate + Ammonia (R00996, EC 4.3.1.19). Catalysed by threonine dehydratase: HIV01_013465, HIV01_016845.
L-Threonine => L-2-Amino-3-oxobutanoic acid. L-Threonine + NAD+ <=> L-2-Amino-3-oxobutanoic acid + NADH + H+ (R01465, EC 1.1.1.103). Catalysed by threonine 3-dehydrogenase: tdh (HIV01_008515).
L-Serine <=> D-Serine (R00589, EC 5.1.1.10). Catalysed by amino-acid racemase: HIV01_013770.
L-Serine => L-Cysteine. L-Serine + Hydrogen sulfide <=> L-Cysteine + H2O (R00891, EC 4.2.1.22). Catalysed by cystathionine beta-synthase: HIV01_010405.
L-Serine => Phosphatidylserine. CDP-diacylglycerol + L-Serine <=> CMP + Phosphatidylserine (R01800, EC 2.7.8.8). Catalysed by CDP-diacylglycerol---serine O-phosphatidyltransferase: HIV01_003340, pssA (HIV01_010210).
L-Serine => L-Tryptophan. L-Serine + Indoleglycerol phosphate <=> L-Tryptophan + D-Glyceraldehyde 3-phosphate + H2O (R02722, EC 4.2.1.20). Catalysed by tryptophan synthase alpha chain: trpA (HIV01_003125); tryptophan synthase beta chain: trpB (HIV01_003120).
D-Glycerate <=> Hydroxypyruvate. D-Glycerate + NAD+ <=> Hydroxypyruvate + NADH + H+ (R01388, EC 1.1.1.81). Catalysed by glyoxylate/hydroxypyruvate/2-ketogluconate reductase: HIV01_003090.
D-Glycerate <=> Hydroxypyruvate. D-Glycerate + NADP+ <=> Hydroxypyruvate + NADPH + H+ (R01392, EC 1.1.1.79, 1.1.1.81). Catalysed by glyoxylate/hydroxypyruvate/2-ketogluconate reductase: HIV01_003090.
D-Glycerate => 3-Phospho-D-glycerate. ATP + D-Glycerate <=> ADP + 3-Phospho-D-glycerate (R01514, EC 2.7.1.31). Catalysed by D-glycerate 3-kinase: HIV01_000090.
2-Phospho-D-glycerate <=> 3-Phospho-D-glycerate (R01518, EC 5.4.2.12). Catalysed by 2,3-bisphosphoglycerate-independent phosphoglycerate mutase: HIV01_015080.

The pathway described above: Glycine, serine and threonine metabolism - Lysobacter arenosi
KEGG pathway lare00260
Class: Metabolism > Amino acid metabolism

## Modules complete in this genome
Cysteine biosynthesis, homocysteine + serine => cysteine (M00338)
Threonine biosynthesis, aspartate => homoserine => threonine (M00018)
